Protein biosynthesis > ribosome biogenesis > small ribosomal subunit (SSU) > SSU proteome > component RPS28
Oryza brachyantha, MapMan bin assignment (PLAZA 5.0)

Identifier: 17.1.3.1.30
Parent bin: Protein biosynthesis > ribosome biogenesis > small ribosomal subunit (SSU) > SSU proteome

Genes assigned to this bin (2):
- OB03G15030
- OB10G17560
